UDP-N-acetyl-alpha-D-glucosamine biosynthesis in Candidatus Propionivibrio aalborgensis

Class: Nucleotide-sugar biosynthesis. Proteins placed by automatic annotation (unreviewed entries).

Sub-pathway: UDP-N-acetyl-alpha-D-glucosamine from N-acetyl-alpha-D-glucosamine 1-phosphate
Step 1 of 1: UDP-N-acetylglucosamine diphosphorylase (EC 2.7.7.23); glucosamine-1-phosphate N-acetyltransferase (EC 2.3.1.157). Genes: glmU (PROAA_3390002, A0A1A8XYB7)
  N-acetyl-alpha-D-glucosamine 1-phosphate + UTP + H(+) = UDP-N-acetyl-alpha-D-glucosamine + diphosphate [RHEA:13509]
  alpha-D-glucosamine 1-phosphate + acetyl-CoA = N-acetyl-alpha-D-glucosamine 1-phosphate + CoA + H(+) [RHEA:13725]
